Mafg
Organism: Rattus norvegicus (translated from human by orthology)
Evidence: text mining, prediction, high-throughput screens or automatic expansion of pathway diagrams; not curated as such by hand
Identifier: Q76MX4
Protein name: Transcription factor MafG

Text-mined or predicted regulation:
Mafg (Transcription factor MafG) induces transcription of Mafg [ExTRI; PMID 15574414, 20689807]
Nfe2l2 (Nuclear factor erythroid 2-related factor 2) induces transcription of Mafg [ExTRI, HOCOMOCO, JASPAR, ReMap, DoRothEA confidence C; PMID 15574414, 20689807]
Litaf (Lipopolysaccharide-induced tumor necrosis factor-alpha factor homolog) induces transcription of Mafg [ExTRI; PMID 16738329]
Transcription factors without a cited paper, each regulates transcription of Mafg: A0A8I5ZMQ8, A6KC47, E2f4, Egr1, Ets1, Fos, Hnf4a [PAZAR, DoRothEA confidence D]; A6JL80 [HOCOMOCO, PAZAR, ReMap, DoRothEA confidence B]; Bach2 [HOCOMOCO, JASPAR, ReMap, DoRothEA confidence C]; Maff, Zbtb7a [ENCODE-proximal]; Mitf [HOCOMOCO, PAZAR, DoRothEA confidence C]; Nfe2l1, Srebf1, Zfp318 [ReMap, DoRothEA confidence D]; Nrf1 [HOCOMOCO, ReMap, DoRothEA confidence C]